Organism: Quercus lobata
Source: MapMan bin assignment (PLAZA 5.0)

Genes assigned to this bin (3):
- FAC1 (AMP deaminase, putative / myoadenylate deaminase)
- QL03p066060
- QL03p066318

MapMan bin: Nucleotide metabolism > purines > GMP biosynthesis > AMP deaminase activities > membrane-associated AMP deaminase (FAC1)
Identifier: 6.1.2.1.1
Parent bin: Nucleotide metabolism > purines > GMP biosynthesis > AMP deaminase activities
